Pathway: Acarbose and validamycin biosynthesis - Candidatus Liberibacter asiaticus psy62
KEGG pathway las00525
Organism: Candidatus Liberibacter asiaticus psy62 (Prokaryotes > Bacteria > Alphaproteobacteria > Liberibacter)
Derived from the reference map by orthology, which does not show that the pathway is active here.
Class: Metabolism > Biosynthesis of other secondary metabolites

Reactions:
- D-Glucose 1-phosphate => dTDP-glucose. dTTP + D-Glucose 1-phosphate <=> Diphosphate + dTDP-glucose (R02328, EC 2.7.7.24). Catalysed by glucose-1-phosphate thymidylyltransferase: rfbA (CLIBASIA_04105).
- dTDP-glucose => dTDP-4-oxo-6-deoxy-D-glucose. dTDP-glucose <=> dTDP-4-oxo-6-deoxy-D-glucose + H2O (R06513, EC 4.2.1.46). Catalysed by dTDP-glucose 4,6-dehydratase: rfbB (CLIBASIA_04095).
